Pathway: Galactose metabolism - Bactrocera dorsalis (oriental fruit fly)
KEGG pathway bdr00052
Organism: Bactrocera dorsalis (oriental fruit fly) (Eukaryotes > Animals > Insects > Diptera)
Genes are placed on KEGG's reference pathway by orthology. The organism may not use every step.
Class: Metabolism > Carbohydrate metabolism

## Galactose degradation, Leloir pathway, galactose => alpha-D-glucose-1P (module M00632, complete in this genome)
(1) D-Galactose <=> alpha-D-Galactose (R10619, EC 5.1.3.3). Catalysed by aldose 1-epimerase: 105233441, 105222006.
(2) alpha-D-Galactose => alpha-D-Galactose 1-phosphate. ATP + alpha-D-Galactose <=> ADP + alpha-D-Galactose 1-phosphate (R01092, EC 2.7.1.6). Catalysed by galactokinase: 105222516.
(3) alpha-D-Galactose 1-phosphate + UDP-glucose <=> UDP-alpha-D-galactose + D-Glucose 1-phosphate. UDP-glucose + alpha-D-Galactose 1-phosphate <=> D-Glucose 1-phosphate + UDP-alpha-D-galactose (R00955, EC 2.7.7.12). Catalysed by UDPglucose--hexose-1-phosphate uridylyltransferase: Galt (105222808).
(4) UDP-alpha-D-galactose <=> UDP-glucose. UDP-glucose <=> UDP-alpha-D-galactose (R00291, EC 5.1.3.2). Catalysed by UDP-glucose 4-epimerase: Gale (105233992).

## Further reactions
- D-Galactose <=> Galactitol. D-Galactose + NADH + H+ <=> Galactitol + NAD+ (R01093, EC 1.1.1.21). Catalysed by aldehyde reductase: 105224736, 105227422, 105224738, 105224737, 105230671.
- D-Tagatose 6-phosphate <=> D-Tagatose 1,6-bisphosphate. D-Tagatose 6-phosphate + ATP <=> D-Tagatose 1,6-bisphosphate + ADP (R03236, EC 2.7.1.11). Catalysed by 6-phosphofructokinase 1: Pfk (105227281), 105224618.
- D-Tagatose 6-phosphate <=> D-Tagatose 1,6-bisphosphate. CTP + D-Tagatose 6-phosphate <=> CDP + D-Tagatose 1,6-bisphosphate (R03237, EC 2.7.1.11). Catalysed by 6-phosphofructokinase 1: Pfk, 105224618.
- D-Tagatose 6-phosphate <=> D-Tagatose 1,6-bisphosphate. UTP + D-Tagatose 6-phosphate <=> UDP + D-Tagatose 1,6-bisphosphate (R03238, EC 2.7.1.11). Catalysed by 6-phosphofructokinase 1: Pfk, 105224618.
- D-Tagatose 6-phosphate <=> D-Tagatose 1,6-bisphosphate. ITP + D-Tagatose 6-phosphate <=> IDP + D-Tagatose 1,6-bisphosphate (R03239, EC 2.7.1.11). Catalysed by 6-phosphofructokinase 1: Pfk, 105224618.
- D-Galactose <=> Galactitol. D-Galactose + NADPH + H+ <=> Galactitol + NADP+ (R01095, EC 1.1.1.21). Catalysed by aldehyde reductase: 105224736, 105227422, 105224738, 105224737, 105230671.
- Lactose => alpha-D-Glucose + D-Galactose. Lactose + H2O <=> alpha-D-Glucose + D-Galactose (R01678, EC 3.2.1.23). Catalysed by beta-galactosidase: 105223217, 105225659.
- alpha-D-Glucose <=> alpha-D-Glucose 6-phosphate. ATP + alpha-D-Glucose <=> ADP + alpha-D-Glucose 6-phosphate (R01786, EC 2.7.1.1). Catalysed by hexokinase: Hex-A (105223186), 105224617, 105221945.
- alpha-D-Glucose 6-phosphate <=> alpha-D-Glucose. alpha-D-Glucose 6-phosphate + H2O <=> alpha-D-Glucose + Orthophosphate (R01788, EC 3.1.3.9). Catalysed by glucose-6-phosphatase: G6P (105225676).
- Sucrose => D-Glucose + D-Fructose. Sucrose + H2O <=> D-Fructose + D-Glucose (R00801, EC 3.2.1.20). Catalysed by alpha-glucosidase: 105224497, 105228204, 105228040, 105228041, 105228044, 105228045, 105228048, 105228049, 105228050, 105228052, 125775314, 105228047, 125777026, 105228202, 125777028, 125777029, 125777031, 125775318, 125777292, 125777293, 105229200, 105229650, 125778480.
- D-Glucose 1-phosphate <=> UDP-glucose. UTP + D-Glucose 1-phosphate <=> Diphosphate + UDP-glucose (R00289, EC 2.7.7.9). Catalysed by UTP--glucose-1-phosphate uridylyltransferase: UGP (105225051).
- D-Glucose 1-phosphate <=> alpha-D-Glucose 6-phosphate (R00959, EC 5.4.2.2). Catalysed by phosphoglucomutase: 105222431, 105222432, Pgm1 (105229051).

## Modules complete in this genome
- Galactose degradation, Leloir pathway, galactose => alpha-D-glucose-1P (M00632)
- UDP-Gal biosynthesis, Gal => UDP-Gal (M00554)
